Receptor: NRP1
Organism: Sus scrofa

Ligands in cell-cell communication lists:
1. ALCAM: listed by ConnectomeDB2025; inferred from the human pair; PMID 31300520
2. C3 (Complement C3): listed by ConnectomeDB2025; inferred from the human pair; PMID 31572401
3. C4A: listed by ConnectomeDB2025; inferred from the human pair; PMID 31572401
4. CNTN2: listed by ConnectomeDB2025; inferred from the human pair; PMID 22836270
5. EGF (Pro-epidermal growth factor): listed by ConnectomeDB2025; inferred from the human pair; PMID 24556756
6. FGF1 (Fibroblast growth factor 1 (Fragment)): listed by ConnectomeDB2025; inferred from the human pair; PMID 15695515
7. FGF2: listed by ConnectomeDB2025; inferred from the human pair; PMID 15695515
8. FGF4: listed by ConnectomeDB2025; inferred from the human pair; PMID 15695515
9. FGF7 (Fibroblast growth factor 7): listed by ConnectomeDB2025; inferred from the human pair; PMID 15695515
10. FGFBP1: listed by ConnectomeDB2025; inferred from the human pair; PMID 15695515
11. FGFR1: listed by ConnectomeDB2025; inferred from the human pair; PMID 15695515
12. HGF: listed by ConnectomeDB2025; inferred from the human pair; PMID 15695515, 18065694
13. L1CAM: listed by ConnectomeDB2025; inferred from the human pair; PMID 12456642
14. LOC100737180: listed by ConnectomeDB2025; inferred from the human pair; PMID 38502733
15. NRP1: listed by ConnectomeDB2025; inferred from the human pair; PMID 15695515
16. PGF: listed by ConnectomeDB2025; inferred from the human pair; PMID 11986311
17. PRNP (Major prion protein): listed by ConnectomeDB2025; inferred from the human pair; PMID 15695515
18. PTN (Pleiotrophin): listed by ConnectomeDB2025; inferred from the human pair; PMID 26408254
19. SEMA3A: listed by ConnectomeDB2025; inferred from the human pair; PMID 10520994, 15721238, 9331348
20. SEMA3B: listed by ConnectomeDB2025; inferred from the human pair; PMID 10196546
21. SEMA3C: listed by ConnectomeDB2025; inferred from the human pair; PMID 26053665, 26194913, 9331348, 9883722
22. SEMA3D: listed by ConnectomeDB2025; inferred from the human pair; PMID 15456815, 27799363
23. SEMA3F: listed by ConnectomeDB2025; inferred from the human pair; PMID 15802023, 9331348
24. SEMA4A: listed by ConnectomeDB2025; inferred from the human pair; PMID 23913274
25. SERPINC1: listed by ConnectomeDB2025; inferred from the human pair; PMID 15695515
26. VEGFA (Vascular endothelial growth factor A): listed by ConnectomeDB2025; inferred from the human pair; PMID 11986311, 15637071, 15695515, 17222790, 25519242, 9529250
27. VEGFB: listed by ConnectomeDB2025; inferred from the human pair; PMID 10409677